Organism: Oreochromis aureus. Proteins placed by automatic annotation (unreviewed entries).

Member: protein xylosyltransferase (EC 2.4.2.26). Genes: XYLT2 (A0A668RFW5), LOC116331242 (A0A668S4X8), LOC116314301 (A0A668S572)
  L-seryl-[protein] + UDP-alpha-D-xylose = 3-O-(beta-D-xylosyl)-L-seryl-[protein] + UDP + H(+) [RHEA:50192]

Pathway: chondroitin sulfate biosynthesis (glycan metabolism) in Oreochromis aureus.
